Galactose metabolism in Callaeas wilsoni

Class: Carbohydrate metabolism. Proteins placed by automatic annotation (unreviewed entries).

Member: aldose 1-epimerase (EC 5.1.3.3). Genes: Galm (CALWIL_R12876, A0A7L4L1Y5)
  alpha-D-glucose = beta-D-glucose [RHEA:10264]
  alpha-D-galactose = beta-D-galactose [RHEA:28675]
Member: UDP-glucose--hexose-1-phosphate uridylyltransferase (EC 2.7.7.12). Genes: Galt (CALWIL_R05438, A0A7L4KMX6)
  alpha-D-galactose 1-phosphate + UDP-alpha-D-glucose = alpha-D-glucose 1-phosphate + UDP-alpha-D-galactose [RHEA:13989]
Member: UDP-glucose 4-epimerase (EC 5.1.3.2); UDP-N-acetylglucosamine 4-epimerase (EC 5.1.3.7). Genes: Gale (CALWIL_R13587, A0A7L4KM62)
  UDP-alpha-D-glucose = UDP-alpha-D-galactose [RHEA:22168]
  UDP-N-acetyl-alpha-D-glucosamine = UDP-N-acetyl-alpha-D-galactosamine [RHEA:20517]
